Tryptophan metabolism - Pseudomonas inefficax
KEGG pathway pix00380
Organism: Pseudomonas inefficax (Prokaryotes > Bacteria > other Gammaproteobacteria > Pseudomonas)
Genes are placed on KEGG's reference pathway by orthology. The organism may not use every step.
Only part of this genome's gene assignments is listed here.
Class: Metabolism > Amino acid metabolism

Reactions
3-Hydroxyanthranilate => Cinnavalininate. 2 3-Hydroxyanthranilate + 4 Oxygen <=> Cinnavalininate + 2 Superoxide + 2 Hydrogen peroxide + 2 H+ (R02670, EC 1.11.1.21). Catalysed by catalase-peroxidase: katG (RIN61_01075).
L-Tryptophan => (Indol-3-yl)acetamide. L-Tryptophan + Oxygen <=> (Indol-3-yl)acetamide + CO2 + H2O (R00679, EC 1.13.12.3). Catalysed by tryptophan 2-monooxygenase: RIN61_05485.
(Indol-3-yl)acetamide => Indole-3-acetate. (Indol-3-yl)acetamide + H2O <=> Indole-3-acetate + Ammonia (R03096, EC 3.5.1.4). Catalysed by amidase: RIN61_12740, RIN61_26140.
3-Hydroxykynurenamine => 4,8-Dihydroxyquinoline. 3-Hydroxykynurenamine + Oxygen <=> 4,8-Dihydroxyquinoline + Ammonia + Hydrogen peroxide (R04907, EC 1.4.3.4). Catalysed by monoamine oxidase: RIN61_23250.
2-Oxoadipate => Glutaryl-CoA. 2-Oxoadipate + CoA + NAD+ <=> Glutaryl-CoA + CO2 + NADH + H+ (R01933, EC 1.2.1.-). Catalysed by dihydrolipoyl dehydrogenase: lpdA (RIN61_03030), lpdA (RIN61_04030), lpdA (RIN61_11700); 2-oxoglutarate dehydrogenase E2 component (dihydrolipoamide succinyltransferase): odhB (RIN61_03035).
Glutaryl-CoA => Crotonoyl-CoA. Glutaryl-CoA + Electron-transferring flavoprotein <=> Crotonoyl-CoA + Reduced electron-transferring flavoprotein + CO2 (R02488, EC 1.3.8.6). Catalysed by glutaryl-CoA dehydrogenase: RIN61_12385.
Crotonoyl-CoA => (S)-3-Hydroxybutanoyl-CoA. (S)-3-Hydroxybutanoyl-CoA <=> Crotonoyl-CoA + H2O (R03026, EC 4.2.1.17). Catalysed by enoyl-CoA hydratase: RIN61_20475, paaF (RIN61_25420); 3-hydroxyacyl-CoA dehydrogenase / enoyl-CoA hydratase / 3-hydroxybutyryl-CoA epimerase / enoyl-CoA isomerase: fadB (RIN61_19835).
(S)-3-Hydroxybutanoyl-CoA => Acetoacetyl-CoA. (S)-3-Hydroxybutanoyl-CoA + NAD+ <=> Acetoacetyl-CoA + NADH + H+ (R01975, EC 1.1.1.35). Catalysed by 3-hydroxyacyl-CoA dehydrogenase / enoyl-CoA hydratase / 3-hydroxybutyryl-CoA epimerase / enoyl-CoA isomerase: fadB.
Acetoacetyl-CoA => Acetyl-CoA. 2 Acetyl-CoA <=> CoA + Acetoacetyl-CoA (R00238, EC 2.3.1.9). Catalysed by acetyl-CoA C-acetyltransferase: RIN61_01330, RIN61_07435, RIN61_14825, RIN61_20465.
5-Hydroxykynurenamine => 4,6-Dihydroxyquinoline. 5-Hydroxykynurenamine + H2O + Oxygen <=> 4,6-Dihydroxyquinoline + Ammonia + Hydrogen peroxide + H2O (R04908, EC 1.4.3.4). Catalysed by monoamine oxidase: RIN61_23250.
Serotonin => 5-Hydroxyindoleacetaldehyde. Serotonin + H2O + Oxygen <=> 5-Hydroxyindoleacetaldehyde + Ammonia + Hydrogen peroxide (R02908, EC 1.4.3.4). Catalysed by monoamine oxidase: RIN61_23250.
Tryptamine => Indole-3-acetaldehyde. Tryptamine + H2O + Oxygen <=> Indole-3-acetaldehyde + Ammonia + Hydrogen peroxide (R02173, EC 1.4.3.4). Catalysed by monoamine oxidase: RIN61_23250.
